A KEGG organism pathway
Organism: Solidesulfovibrio sp. DCME (Prokaryotes > Bacteria > Thermodesulfobacteriota > Solidesulfovibrio)
The steps and any description are KEGG's general ones. This genome's genes are matched to them by orthology.
Only part of this genome's gene assignments is listed here.

## Interactions and regulation (reference wiring, genes placed by orthology)
* ptsP activates ptsP by phosphorylation.
* Nitrogen is linked to ACP59X_12805 [ptsN] (relation type not given).

## Genes
* ACP59X_12805: PTS sugar transporter subunit IIA [K02806; EC 2.7.1.-]
* ptsP (ACP59X_05530): phosphoenolpyruvate-protein phosphotransferase (PTS system enzyme I) [K08483; EC 2.7.3.9]
* ptsP (ACP59X_12930): multiphosphoryl transfer protein [K23993; EC 2.7.3.9, 2.7.1.202]

The pathway described above: Phosphotransferase system (PTS) - Solidesulfovibrio sp. DCME
KEGG pathway soli02060
Class: Environmental Information Processing > Membrane transport
